Organism: Davidia involucrata
Source: MapMan bin assignment (PLAZA 5.0)

Genes assigned to this bin (3):
- Dinv32907
- Dinv34778
- Dinv38090

MapMan bin: Cellular respiration > oxidative phosphorylation > cytochrome c reductase complex > component cytochrome c1
Identifier: 2.4.3.2
Parent bin: Cellular respiration > oxidative phosphorylation > cytochrome c reductase complex
